Methylamine degradation in Chimaeribacter coloradensis

Class: One-carbon metabolism. Proteins placed by automatic annotation (unreviewed entries).

Other members. Genes: CYR32_19285 (A0A2N5DTZ0)
